# Protein homeostasis > ubiquitin-proteasome system > N-degron pathways > Pro/N-degron pathway > GID ubiquitination complex > component GID8

Organism: Chenopodium quinoa
Source: MapMan bin assignment (MapMan store resource 546)

Genes assigned to this bin (2):
- aur62016939-ra
- aur62014760-ra

Identifier: 19.2.1.3.1.8
Parent bin: Protein homeostasis > ubiquitin-proteasome system > N-degron pathways > Pro/N-degron pathway > GID ubiquitination complex
